Organism: Alteraurantiacibacter aestuarii. Proteins placed by automatic annotation (unreviewed entries).

Sub-pathway: D-ribulose 5-phosphate from D-glucose 6-phosphate (oxidative stage)
Step 1 of 3: glucose-6-phosphate dehydrogenase (NADP(+)) (EC 1.1.1.49); glucose-6-phosphate dehydrogenase [NAD(P)(+)] (EC 1.1.1.363). Genes: zwf (GRI32_08695, A0A844ZPU4)
  D-glucose 6-phosphate + NADP(+) = 6-phospho-D-glucono-1,5-lactone + NADPH + H(+) [RHEA:15841]

Pathway: pentose phosphate pathway (carbohydrate degradation) in Alteraurantiacibacter aestuarii.
